Non-phosphorylated Entner-Doudoroff pathway in Salimicrobium jeotgali MJ3

Genome GCF_001685435.2 (Bacilli); 5 of 11 orthologous groups present.

- Gdh, Glucose 1-dehydrogenase (COG1063; EC 1.1.1.47): AAV35_RS00070 (WP_008590306.1, 377 aa), AAV35_RS00695 (WP_008592113.1, 349 aa), AAV35_RS12670 (WP_008592727.1, 349 aa)
- Gld, Glucose 1-dehydrogenase (COG2303; EC 1.1.5.9): AAV35_RS02800 (WP_008590797.1, 561 aa)
- GntF, Gluconate kinase (COG1070; EC 2.7.1.12): AAV35_RS08155 (WP_040609314.1, 481 aa)
- Gad, Gluconate dehydratase (COG4948; EC 4.2.1.39): AAV35_RS03910 (WP_008587294.1, 354 aa), AAV35_RS04120 (WP_040609003.1, 358 aa)
- GarK, Glycerate 2-kinase (COG1929; EC 2.7.1.165): AAV35_RS03930 (WP_008587302.1, 378 aa)
Not found in this genome: Gnl (COG3386), GntK (COG3265), CutA (COG1529), CutB (COG1319), CutC (COG2080), GckA (COG2379)
